Escherichia coli Nissle 1917: enzymatic reactions outside pathways, EC 1.18

Source: ECOL316435-WGSCyc

Reactions:
- 2 reduced ferredoxin [iron-sulfur] cluster + NADP+ + H+ <=> 2 oxidized ferredoxin [iron-sulfur] cluster + NADPH (EC 1.18.1.2; 1.18.1.2-RXN)
   enzyme: Ferredoxin--NADP(+) reductase, encoded by GNBM-4132
- an oxidized flavodoxin + NADPH + H+ <=> a reduced flavodoxin + NADP+ (EC 1.18.1.2; FLAVONADPREDUCT-RXN)
   enzyme: Ferredoxin--NADP(+) reductase, encoded by GNBM-4132
